Organism: Rattus norvegicus (translated from human by orthology)
Modification: phosphorylation
Evidence: text mining, prediction, high-throughput screens or automatic expansion of pathway diagrams; not curated as such by hand; the effect may be indirect

Proteins and sites reported downstream:
Akt1: Thr308 [REACH; PMID 27588471]; Ser473 [REACH; PMID 27588471]

Upstream protein: Ergic3